Organism: Chlamydiifrater volucris, genome GCF_902806995.1 (Chlamydiota); 5 of 27 orthologous groups of one pathway present.

- GspD, Type II/type III secretion systems/type IV pilus secretin GspD/PulD/PilQ/YscC/InvG/EscC/HrcC,GspD/ SctC family (COG1450): KJA62_RS04515 (WP_213318811.1, 925 aa), KJA62_RS05055 (WP_213318904.1, 774 aa)
- GspE, Type II secretion system/type IV pilus assembly ATPase GspE/PulE/PilB (COG2804): KJA62_RS05060 (WP_246481904.1, 515 aa)
- GspF, Type II secretion system/type IV pilus membrane platform protein GspF/PulF/PilC (COG1459): KJA62_RS05065 (WP_213318905.1, 391 aa)
- GspO, Type II secretion system/type IV prepilin peptidase GspO/PulO/PilD (COG2165): KJA62_RS05070 (WP_213318906.1, 126 aa)
- FimV, Type IV pilus assembly protein FimV (COG3170): KJA62_RS05195 (WP_246481890.1, 1200 aa)
Not found in this genome: EpsS (COG6003), FimT (COG4970), GspC (COG3031), GspL (COG4972), GspM (COG3166), GspN (COG6001), GspO (COG1989), GspS (COG6002), ComE (COG4796), PulJ (COG4795), PilO (COG3167), PilA (COG4969), PilE (COG4968), PilF (COG3063), PilJ (COG6004), PilT (COG2805), PilV (COG4967), PilW (COG4966), PilX (COG4726), PilY1 (COG3419), PilX2 (COG6006), PilY2 (COG6005)

Pathway or system: Type II secretion/Type IV pili.
